MapMan bin: Chromatin organisation > DNA methylation > RNA-directed DNA methylation (RdDM) pathway > de novo DNA methylase (DRM)
Species: Tripterygium wilfordii
Database: MapMan bin assignment (PLAZA 5.0)
Identifier: 12.5.1.11
Parent bin: Chromatin organisation > DNA methylation > RNA-directed DNA methylation (RdDM) pathway

Genes assigned to this bin (2):
- TWI15G0287
- TWI36G1733
